A KEGG organism pathway
Organism: Cardiobacterium hominis (Prokaryotes > Bacteria > other Gammaproteobacteria > Cardiobacterium)
Genes are placed on KEGG's reference pathway by orthology. The organism may not use every step.
Only part of this genome's gene assignments is listed here.

## Reactions
L-Selenocysteine => L-Alanine + Hydrogen selenide. L-Selenocysteine + Reduced acceptor <=> Hydrogen selenide + L-Alanine + Acceptor (R03599, EC 4.4.1.16). Catalysed by cysteine desulfurase / selenocysteine lyase: sufS (NCTC10426_01451).
Selenate => Adenylyl selenate. ATP + Selenate <=> Diphosphate + Adenylyl selenate (R04929, EC 2.7.7.4). Catalysed by sulfate adenylyltransferase subunit 1: cysNC (NCTC10426_01801); sulfate adenylyltransferase subunit 2: cysD (NCTC10426_01800).
L-Selenocystathionine => Selenohomocysteine. L-Selenocystathionine + H2O <=> Selenohomocysteine + Ammonia + Pyruvate (R04941, EC 4.4.1.13). Catalysed by cysteine-S-conjugate beta-lyase: patB (NCTC10426_02195).
Selenohomocysteine => L-Selenomethionine. Selenohomocysteine + 5-Methyltetrahydropteroyltri-L-glutamate <=> L-Selenomethionine + Tetrahydropteroyltri-L-glutamate (R09365, EC 2.1.1.14). Catalysed by 5-methyltetrahydropteroyltriglutamate--homocysteine methyltransferase: metE (NCTC10426_00872).
L-Selenomethionine => Selenomethionyl-tRNA(Met). ATP + L-Selenomethionine + tRNA(Met) <=> AMP + Diphosphate + Selenomethionyl-tRNA(Met) (R04773, EC 6.1.1.10). Catalysed by methionyl-tRNA synthetase: metG (NCTC10426_01096).
Selenite => Hydrogen selenide. Hydrogen selenide + 3 NADP+ + 3 H2O <=> Selenite + 3 NADPH + 5 H+ (R03596, EC 1.8.1.9). Catalysed by thioredoxin reductase (NADPH): trxB (NCTC10426_00934).
Methylselenic acid => Methaneselenol. 2 NADPH + 2 H+ + Methylselenic acid <=> 2 NADP+ + 2 H2O + Methaneselenol (R09372, EC 1.8.1.9). Catalysed by thioredoxin reductase (NADPH): trxB.

This pathway is Selenocompound metabolism - Cardiobacterium hominis.
KEGG pathway chj00450
Class: Metabolism > Metabolism of other amino acids
